A KEGG organism pathway
Organism: Virgibacillus pantothenticus (Prokaryotes > Bacteria > Bacilli > Virgibacillus)
Genes are placed on KEGG's reference pathway by orthology. The organism may not use every step.

## Reaction sequence 1
1. Acetyl-[acyl-carrier protein] + Malonyl-[acyl-carrier protein] => Acetoacetyl-[acp]. Acetyl-[acyl-carrier protein] + Malonyl-[acyl-carrier protein] <=> Acetoacetyl-[acp] + CO2 + Acyl-carrier protein (R04355, EC 2.3.1.179). Catalysed by 3-oxoacyl-[acyl-carrier-protein] synthase II: fabF (KBP50_05115).
2. Acetoacetyl-[acp] <=> (3R)-3-Hydroxybutanoyl-[acyl-carrier protein]. (3R)-3-Hydroxybutanoyl-[acyl-carrier protein] + NADP+ <=> Acetoacetyl-[acp] + NADPH + H+ (R04533, EC 1.1.1.100). Catalysed by 3-oxoacyl-[acyl-carrier protein] reductase: KBP50_01235, KBP50_09450, fabG (KBP50_09945), KBP50_12990, KBP50_13850.
3. (3R)-3-Hydroxybutanoyl-[acyl-carrier protein] <=> But-2-enoyl-[acyl-carrier protein]. (3R)-3-Hydroxybutanoyl-[acyl-carrier protein] <=> But-2-enoyl-[acyl-carrier protein] + H2O (R04428, EC 4.2.1.59). Catalysed by 3-hydroxyacyl-[acyl-carrier-protein] dehydratase: fabZ (KBP50_19675).
4. But-2-enoyl-[acyl-carrier protein] <=> Butyryl-[acp]. Butyryl-[acp] + NAD+ <=> But-2-enoyl-[acyl-carrier protein] + NADH + H+ (R04429, EC 1.3.1.9). Catalysed by enoyl-[acyl-carrier protein] reductase I: fabI (KBP50_01650); enoyl-[acyl-carrier protein] reductase II: KBP50_13920. Alternatively: Butyryl-[acp] + NADP+ <=> But-2-enoyl-[acyl-carrier protein] + NADPH + H+ (R04430, EC 1.3.1.10). Catalysed by enoyl-[acyl-carrier protein] reductase I: fabI.
5. Butyryl-[acp] + Malonyl-[acyl-carrier protein] => 3-Oxohexanoyl-[acp]. Butyryl-[acp] + Malonyl-[acyl-carrier protein] <=> 3-Oxohexanoyl-[acp] + CO2 + Acyl-carrier protein (R04952, EC 2.3.1.179). Catalysed by 3-oxoacyl-[acyl-carrier-protein] synthase II: fabF.
6. 3-Oxohexanoyl-[acp] <=> (3R)-3-Hydroxyhexanoyl-[acyl-carrier protein]. (3R)-3-Hydroxyhexanoyl-[acyl-carrier protein] + NADP+ <=> 3-Oxohexanoyl-[acp] + NADPH + H+ (R04953, EC 1.1.1.100). Catalysed by 3-oxoacyl-[acyl-carrier protein] reductase: KBP50_01235, KBP50_09450, fabG, KBP50_12990, KBP50_13850.
7. (3R)-3-Hydroxyhexanoyl-[acyl-carrier protein] <=> trans-Hex-2-enoyl-[acp]. (3R)-3-Hydroxyhexanoyl-[acyl-carrier protein] <=> trans-Hex-2-enoyl-[acp] + H2O (R04954, EC 4.2.1.59). Catalysed by 3-hydroxyacyl-[acyl-carrier-protein] dehydratase: fabZ.
8. trans-Hex-2-enoyl-[acp] <=> Hexanoyl-[acp]. Hexanoyl-[acp] + NAD+ <=> trans-Hex-2-enoyl-[acp] + NADH + H+ (R04955, EC 1.3.1.9). Catalysed by enoyl-[acyl-carrier protein] reductase I: fabI; enoyl-[acyl-carrier protein] reductase II: KBP50_13920. Alternatively: Hexanoyl-[acp] + NADP+ <=> trans-Hex-2-enoyl-[acp] + NADPH + H+ (R04956, EC 1.3.1.10). Catalysed by enoyl-[acyl-carrier protein] reductase I: fabI.
9. Hexanoyl-[acp] + Malonyl-[acyl-carrier protein] => 3-Oxooctanoyl-[acp]. Hexanoyl-[acp] + Malonyl-[acyl-carrier protein] <=> 3-Oxooctanoyl-[acp] + CO2 + Acyl-carrier protein (R04957, EC 2.3.1.179). Catalysed by 3-oxoacyl-[acyl-carrier-protein] synthase II: fabF.
10. 3-Oxooctanoyl-[acp] <=> (3R)-3-Hydroxyoctanoyl-[acyl-carrier protein]. (3R)-3-Hydroxyoctanoyl-[acyl-carrier protein] + NADP+ <=> 3-Oxooctanoyl-[acp] + NADPH + H+ (R04536, EC 1.1.1.100). Catalysed by 3-oxoacyl-[acyl-carrier protein] reductase: KBP50_01235, KBP50_09450, fabG, KBP50_12990, KBP50_13850.
11. (3R)-3-Hydroxyoctanoyl-[acyl-carrier protein] <=> trans-Oct-2-enoyl-[acp]. (3R)-3-Hydroxyoctanoyl-[acyl-carrier protein] <=> trans-Oct-2-enoyl-[acp] + H2O (R04537, EC 4.2.1.59). Catalysed by 3-hydroxyacyl-[acyl-carrier-protein] dehydratase: fabZ.
12. trans-Oct-2-enoyl-[acp] <=> Octanoyl-[acp]. Octanoyl-[acp] + NAD+ <=> trans-Oct-2-enoyl-[acp] + NADH + H+ (R04958, EC 1.3.1.9). Catalysed by enoyl-[acyl-carrier protein] reductase I: fabI; enoyl-[acyl-carrier protein] reductase II: KBP50_13920. Alternatively: Octanoyl-[acp] + NADP+ <=> trans-Oct-2-enoyl-[acp] + NADPH + H+ (R04959, EC 1.3.1.10). Catalysed by enoyl-[acyl-carrier protein] reductase I: fabI.
13. Octanoyl-[acp] + Malonyl-[acyl-carrier protein] => 3-Oxodecanoyl-[acp]. Octanoyl-[acp] + Malonyl-[acyl-carrier protein] <=> 3-Oxodecanoyl-[acp] + CO2 + Acyl-carrier protein (R04960, EC 2.3.1.179). Catalysed by 3-oxoacyl-[acyl-carrier-protein] synthase II: fabF.
14. 3-Oxodecanoyl-[acp] <=> (3R)-3-Hydroxydecanoyl-[acyl-carrier protein]. (3R)-3-Hydroxydecanoyl-[acyl-carrier protein] + NADP+ <=> 3-Oxodecanoyl-[acp] + NADPH (R04534, EC 1.1.1.100). Catalysed by 3-oxoacyl-[acyl-carrier protein] reductase: KBP50_01235, KBP50_09450, fabG, KBP50_12990, KBP50_13850.
15. (3R)-3-Hydroxydecanoyl-[acyl-carrier protein] <=> trans-Dec-2-enoyl-[acp]. (3R)-3-Hydroxydecanoyl-[acyl-carrier protein] <=> trans-Dec-2-enoyl-[acp] + H2O (R04535, EC 4.2.1.59). Catalysed by 3-hydroxyacyl-[acyl-carrier-protein] dehydratase: fabZ.
16. trans-Dec-2-enoyl-[acp] <=> Decanoyl-[acp]. Decanoyl-[acp] + NAD+ <=> trans-Dec-2-enoyl-[acp] + NADH + H+ (R04961, EC 1.3.1.9). Catalysed by enoyl-[acyl-carrier protein] reductase I: fabI; enoyl-[acyl-carrier protein] reductase II: KBP50_13920. Alternatively: Decanoyl-[acp] + NADP+ <=> trans-Dec-2-enoyl-[acp] + NADPH + H+ (R04962, EC 1.3.1.10). Catalysed by enoyl-[acyl-carrier protein] reductase I: fabI.
17. Decanoyl-[acp] + Malonyl-[acyl-carrier protein] => 3-Oxododecanoyl-[acp]. Decanoyl-[acp] + Malonyl-[acyl-carrier protein] <=> 3-Oxododecanoyl-[acp] + CO2 + Acyl-carrier protein (R04963, EC 2.3.1.179). Catalysed by 3-oxoacyl-[acyl-carrier-protein] synthase II: fabF.
18. 3-Oxododecanoyl-[acp] <=> (3R)-3-Hydroxydodecanoyl-[acyl-carrier protein]. (3R)-3-Hydroxydodecanoyl-[acyl-carrier protein] + NADP+ <=> 3-Oxododecanoyl-[acp] + NADPH + H+ (R04964, EC 1.1.1.100). Catalysed by 3-oxoacyl-[acyl-carrier protein] reductase: KBP50_01235, KBP50_09450, fabG, KBP50_12990, KBP50_13850.
19. (3R)-3-Hydroxydodecanoyl-[acyl-carrier protein] <=> trans-Dodec-2-enoyl-[acp]. (3R)-3-Hydroxydodecanoyl-[acyl-carrier protein] <=> trans-Dodec-2-enoyl-[acp] + H2O (R04965, EC 4.2.1.59). Catalysed by 3-hydroxyacyl-[acyl-carrier-protein] dehydratase: fabZ.
20. trans-Dodec-2-enoyl-[acp] <=> Dodecanoyl-[acyl-carrier protein]. Dodecanoyl-[acyl-carrier protein] + NAD+ <=> trans-Dodec-2-enoyl-[acp] + NADH + H+ (R04724, EC 1.3.1.9). Catalysed by enoyl-[acyl-carrier protein] reductase I: fabI; enoyl-[acyl-carrier protein] reductase II: KBP50_13920. Alternatively: Dodecanoyl-[acyl-carrier protein] + NADP+ <=> trans-Dodec-2-enoyl-[acp] + NADPH + H+ (R04725, EC 1.3.1.10). Catalysed by enoyl-[acyl-carrier protein] reductase I: fabI.
21. Dodecanoyl-[acyl-carrier protein] + Malonyl-[acyl-carrier protein] => 3-Oxotetradecanoyl-[acp]. Dodecanoyl-[acyl-carrier protein] + Malonyl-[acyl-carrier protein] <=> 3-Oxotetradecanoyl-[acp] + CO2 + Acyl-carrier protein (R04726, EC 2.3.1.179). Catalysed by 3-oxoacyl-[acyl-carrier-protein] synthase II: fabF.
22. 3-Oxotetradecanoyl-[acp] <=> (3R)-3-Hydroxytetradecanoyl-[acyl-carrier protein]. (3R)-3-Hydroxytetradecanoyl-[acyl-carrier protein] + NADP+ <=> 3-Oxotetradecanoyl-[acp] + NADPH + H+ (R04566, EC 1.1.1.100). Catalysed by 3-oxoacyl-[acyl-carrier protein] reductase: KBP50_01235, KBP50_09450, fabG, KBP50_12990, KBP50_13850.
23. (3R)-3-Hydroxytetradecanoyl-[acyl-carrier protein] <=> trans-Tetradec-2-enoyl-[acp]. (3R)-3-Hydroxytetradecanoyl-[acyl-carrier protein] <=> trans-Tetradec-2-enoyl-[acp] + H2O (R04568, EC 4.2.1.59). Catalysed by 3-hydroxyacyl-[acyl-carrier-protein] dehydratase: fabZ.
24. trans-Tetradec-2-enoyl-[acp] <=> Tetradecanoyl-[acp]. Tetradecanoyl-[acp] + NAD+ <=> trans-Tetradec-2-enoyl-[acp] + NADH + H+ (R04966, EC 1.3.1.9). Catalysed by enoyl-[acyl-carrier protein] reductase I: fabI; enoyl-[acyl-carrier protein] reductase II: KBP50_13920. Alternatively: Tetradecanoyl-[acp] + NADP+ <=> trans-Tetradec-2-enoyl-[acp] + NADPH + H+ (R04967, EC 1.3.1.10). Catalysed by enoyl-[acyl-carrier protein] reductase I: fabI.
25. Tetradecanoyl-[acp] + Malonyl-[acyl-carrier protein] => 3-Oxohexadecanoyl-[acp]. Tetradecanoyl-[acp] + Malonyl-[acyl-carrier protein] <=> 3-Oxohexadecanoyl-[acp] + CO2 + Acyl-carrier protein (R04968, EC 2.3.1.179). Catalysed by 3-oxoacyl-[acyl-carrier-protein] synthase II: fabF.
26. 3-Oxohexadecanoyl-[acp] <=> (3R)-3-Hydroxypalmitoyl-[acyl-carrier protein]. (3R)-3-Hydroxypalmitoyl-[acyl-carrier protein] + NADP+ <=> 3-Oxohexadecanoyl-[acp] + NADPH + H+ (R04543, EC 1.1.1.100). Catalysed by 3-oxoacyl-[acyl-carrier protein] reductase: KBP50_01235, KBP50_09450, fabG, KBP50_12990, KBP50_13850.
27. (3R)-3-Hydroxypalmitoyl-[acyl-carrier protein] <=> trans-Hexadec-2-enoyl-[acp]. (3R)-3-Hydroxypalmitoyl-[acyl-carrier protein] <=> trans-Hexadec-2-enoyl-[acp] + H2O (R04544, EC 4.2.1.59). Catalysed by 3-hydroxyacyl-[acyl-carrier-protein] dehydratase: fabZ.
28. trans-Hexadec-2-enoyl-[acp] <=> Hexadecanoyl-[acp]. Hexadecanoyl-[acp] + NAD+ <=> trans-Hexadec-2-enoyl-[acp] + NADH + H+ (R04969, EC 1.3.1.9). Catalysed by enoyl-[acyl-carrier protein] reductase I: fabI; enoyl-[acyl-carrier protein] reductase II: KBP50_13920. Alternatively: Hexadecanoyl-[acp] + NADP+ <=> trans-Hexadec-2-enoyl-[acp] + NADPH + H+ (R04970, EC 1.3.1.10). Catalysed by enoyl-[acyl-carrier protein] reductase I: fabI.

## Reaction sequence 2 (genes listed for only part of it)
1. Acetyl-CoA <=> Malonyl-CoA. ATP + Acetyl-CoA + HCO3- <=> ADP + Orthophosphate + Malonyl-CoA (R00742, EC 6.4.1.2). Catalysed by acetyl-CoA carboxylase, biotin carboxylase subunit: accC (KBP50_08130), KBP50_09115; acetyl-CoA carboxylase carboxyl transferase subunit alpha: accA (KBP50_06235); acetyl-CoA carboxylase carboxyl transferase subunit beta: KBP50_06230; acetyl-CoA carboxylase biotin carboxyl carrier protein: accB (KBP50_08125), KBP50_09110.
2. Malonyl-CoA => Malonyl-[acyl-carrier protein]. Malonyl-CoA + Acyl-carrier protein <=> CoA + Malonyl-[acyl-carrier protein] (R01626, EC 2.3.1.39). Catalysed by [acyl-carrier-protein] S-malonyltransferase: fabD (KBP50_09950).
3. From the substrate of step 1: Acetyl-CoA => Acetyl-[acyl-carrier protein]. Reaction R01624. No gene is listed for this step.
4. Acetyl-[acyl-carrier protein] + Malonyl-[acyl-carrier protein] => Acetoacetyl-[acp]. Reaction R04355 (fabF), as in step 1 of reaction sequence 1.
* Alternative to steps 3-4: Acetyl-CoA + Malonyl-[acyl-carrier protein] => Acetoacetyl-[acp]. Acetyl-CoA + Malonyl-[acyl-carrier protein] <=> Acetoacetyl-[acp] + CoA + CO2 (R10707, EC 2.3.1.180). Catalysed by 3-oxoacyl-[acyl-carrier-protein] synthase III: KBP50_05110, KBP50_21190.

## Further reactions
* Hexadecanoic acid => Palmitoyl-CoA. ATP + Hexadecanoic acid + CoA <=> AMP + Palmitoyl-CoA + Diphosphate (R01280, EC 6.2.1.3). Catalysed by long-chain-fatty-acid---CoA ligase: KBP50_04950, KBP50_06480.
* Acyl-[acyl-carrier protein] + Malonyl-[acyl-carrier protein] => 3-Oxoacyl-[acyl-carrier protein]. Acyl-[acyl-carrier protein] + Malonyl-[acyl-carrier protein] <=> 3-Oxoacyl-[acyl-carrier protein] + CO2 + Acyl-carrier protein (R02768, EC 2.3.1.179). Catalysed by 3-oxoacyl-[acyl-carrier-protein] synthase II: fabF.
* 3-Oxoacyl-[acyl-carrier protein] <=> (3R)-3-Hydroxyacyl-[acyl-carrier protein]. (3R)-3-Hydroxyacyl-[acyl-carrier protein] + NADP+ <=> 3-Oxoacyl-[acyl-carrier protein] + NADPH + H+ (R02767, EC 1.1.1.100). Catalysed by 3-oxoacyl-[acyl-carrier protein] reductase: KBP50_01235, KBP50_09450, fabG, KBP50_12990, KBP50_13850.
* (3R)-3-Hydroxyacyl-[acyl-carrier protein] <=> trans-2,3-Dehydroacyl-[acyl-carrier protein]. (3R)-3-Hydroxyacyl-[acyl-carrier protein] <=> trans-2,3-Dehydroacyl-[acyl-carrier protein] + H2O (R10208, EC 4.2.1.59). Catalysed by 3-hydroxyacyl-[acyl-carrier-protein] dehydratase: fabZ.
* trans-2,3-Dehydroacyl-[acyl-carrier protein] <=> Acyl-[acyl-carrier protein]. Acyl-[acyl-carrier protein] + NAD+ <=> trans-2,3-Dehydroacyl-[acyl-carrier protein] + NADH + H+ (R01403, EC 1.3.1.9). Catalysed by enoyl-[acyl-carrier protein] reductase I: fabI; enoyl-[acyl-carrier protein] reductase II: KBP50_13920.
* trans-2,3-Dehydroacyl-[acyl-carrier protein] <=> Acyl-[acyl-carrier protein]. Acyl-[acyl-carrier protein] + NADP+ <=> trans-2,3-Dehydroacyl-[acyl-carrier protein] + NADPH + H+ (R01404, EC 1.3.1.10). Catalysed by enoyl-[acyl-carrier protein] reductase I: fabI.
* Hexadecanoyl-[acp] + Malonyl-[acyl-carrier protein] => 3-Oxostearoyl-[acp]. Hexadecanoyl-[acp] + Malonyl-[acyl-carrier protein] <=> 3-Oxostearoyl-[acp] + Acyl-carrier protein + CO2 (R07762, EC 2.3.1.179). Catalysed by 3-oxoacyl-[acyl-carrier-protein] synthase II: fabF.
* 3-Oxostearoyl-[acp] <=> (3R)-3-Hydroxyoctadecanoyl-[acyl-carrier protein]. 3-Oxostearoyl-[acp] + NADPH + H+ <=> (3R)-3-Hydroxyoctadecanoyl-[acyl-carrier protein] + NADP+ (R07763, EC 1.1.1.100). Catalysed by 3-oxoacyl-[acyl-carrier protein] reductase: KBP50_01235, KBP50_09450, fabG, KBP50_12990, KBP50_13850.
* (3R)-3-Hydroxyoctadecanoyl-[acyl-carrier protein] <=> (2E)-Octadecenoyl-[acp]. (3R)-3-Hydroxyoctadecanoyl-[acyl-carrier protein] <=> (2E)-Octadecenoyl-[acp] + H2O (R07764, EC 2.3.1.-, 4.2.1.-). Catalysed by 3-hydroxyacyl-[acyl-carrier-protein] dehydratase: fabZ.
* (2E)-Octadecenoyl-[acp] <=> Octadecanoyl-[acyl-carrier protein]. (2E)-Octadecenoyl-[acp] + NADH + H+ <=> Octadecanoyl-[acyl-carrier protein] + NAD+ (R07765, EC 1.3.1.9). Catalysed by enoyl-[acyl-carrier protein] reductase I: fabI; enoyl-[acyl-carrier protein] reductase II: KBP50_13920.
* Long-chain fatty acid => Long-chain acyl-CoA. ATP + Long-chain fatty acid + CoA <=> AMP + Diphosphate + Long-chain acyl-CoA (R00390, EC 6.2.1.3). Catalysed by long-chain-fatty-acid---CoA ligase: KBP50_04950, KBP50_06480.

## Other genes on the map
* acpP (KBP50_09940): acyl carrier protein [K02078]
* acpP (KBP50_21195): acyl carrier protein [K02078]

Name of this pathway: Fatty acid biosynthesis - Virgibacillus pantothenticus
KEGG pathway vpt00061
Class: Metabolism > Lipid metabolism

## Modules complete in this genome
* beta-Oxidation, acyl-CoA synthesis (M00086)
* Fatty acid biosynthesis, initiation (M00082)
* Fatty acid biosynthesis, elongation (M00083)
